Organism: Citrus clementina
Source: MapMan bin assignment (PLAZA 5.0)

Genes assigned to this bin (1):
- LOC18043642 (malate dehydrogenase [NADP], chloroplastic)

MapMan bin: Photosynthesis > calvin cycle > NADPH-dependent malate dehydrogenase
Identifier: 1.2.12
Parent bin: Photosynthesis > calvin cycle
